One subsystem of EMBL GEMs Shimia haliotis DSM 28453, a genome-scale metabolic model of Shimia haliotis DSM 28453: 69 reactions and 5 genes.
The model file names no subsystems; reactions are grouped by the subsystem or pathway that their identifiers have in BiGG, VMH, KEGG or MetaCyc, so a group may be only a fragment of its pathway.

reaction | equation | compartment | EC | gene rule | PMID
23cAMP transport via diffusion (extracellular to periplasm) | 2',3'-Cyclic AMP [extracellular space] <=> 2',3'-Cyclic AMP [periplasm] | several | - | - | -
23cCMP transport via diffusion (extracellular to periplasm) | 2',3'-Cyclic CMP [extracellular space] <=> 2',3'-Cyclic CMP [periplasm] | several | - | - | -
23cGMP transport via diffusion (extracellular to periplasm) | 2',3'-Cyclic GMP [extracellular space] <=> 2',3'-Cyclic GMP [periplasm] | several | - | - | -
23cUMP transport via diffusion (extracellular to periplasm) | 2',3'-Cyclic UMP [extracellular space] <=> 2',3'-Cyclic UMP [periplasm] | several | - | - | -
Acetate transport via diffusion (extracellular to periplasm) | Acetate [extracellular space] <=> Acetate [periplasm] | several | - | WP_093324509.1 or WP_093325918.1 | -
Agmatine transport via diffusion (extracellular to periplasm) | Agmatine [extracellular space] <=> Agmatine [periplasm] | several | - | - | -
L-alanine transport via diffusion (extracellular to periplasm) | L-Alanine [extracellular space] <=> L-Alanine [periplasm] | several | - | - | -
GlcNAc-anhMurNAc transport via diffusion (extracellular to periplasm) | N-Acetyl-D-glucosamine(anhydrous)N-Acetylmuramic acid [extracellular space] <=> N-Acetyl-D-glucosamine(anhydrous)N-Acetylmuramic acid [periplasm] | several | - | - | -
Arsenite transport via diffusion (extracellular to periplasm) | Arsenite [extracellular space] <=> Arsenite [periplasm] | several | - | - | -
L-aspartate transport via diffusion (extracellular to periplasm) | L-Aspartate [extracellular space] <=> L-Aspartate [periplasm] | several | - | - | -
Butyrate transport via diffusion (extracellular to periplasm) | Butyrate (n-C4:0) [extracellular space] <=> Butyrate (n-C4:0) [periplasm] | several | - | WP_093324509.1 or WP_093325918.1 | -
Calcium (Ca+2) transport via diffusion (extracellular to periplasm) | Calcium [extracellular space] <=> Calcium [periplasm] | several | 3.6.3.8 | WP_093324509.1 or WP_093325918.1 | -
Cadmium (Cd+2) transport via diffusion (extracellular to periplasm) | Cadmium [extracellular space] <=> Cadmium [periplasm] | several | - | WP_093324509.1 or WP_093325918.1 | -
Choline transport via diffusion (extracellular to periplasm) | Choline [extracellular space] <=> Choline [periplasm] | several | - | - | -
Chloride (Cl-1) transport via diffusion (extracellular to periplasm) | Chloride [extracellular space] <=> Chloride [periplasm] | several | - | WP_093324509.1 or WP_093325918.1 | -
CO2 transport via diffusion (extracellular to periplasm) | CO2 [extracellular space] <=> CO2 [periplasm] | several | - | WP_093324509.1 or WP_093325918.1 | -
Cobalt (Co+2) transport via diffusion (extracellular to periplasm) | Co2+ [extracellular space] <=> Co2+ [periplasm] | several | - | WP_093324509.1 or WP_093325918.1 | -
Copper (Cu+2) transport via diffusion (extracellular to periplasm) | Cu2+ [extracellular space] <=> Cu2+ [periplasm] | several | - | WP_093324509.1 or WP_093325918.1 | -
Copper (Cu+1) transport via diffusion (extracellular to periplasm) | Cu+ [extracellular space] <=> Cu+ [periplasm] | several | - | WP_093324509.1 or WP_093325918.1 | -
L-cysteine transport via diffusion (extracellular to periplasm) | L-Cysteine [extracellular space] <=> L-Cysteine [periplasm] | several | - | - | -
D-arabinose transport via diffusion (extracellular to periplasm) | D Arabinose [extracellular space] <=> D Arabinose [periplasm] | several | - | WP_093325444.1 | -
Decanoate transport via diffusion (extracellular to periplasm) | Decanoate (n-C10:0) [extracellular space] <=> Decanoate (n-C10:0) [periplasm] | several | - | - | -
Ethanol transport via diffusion (extracellular to periplasm) | Ethanol [extracellular space] <=> Ethanol [periplasm] | several | - | WP_093324509.1 or WP_093325918.1 | -
Iron (II) transport via diffusion (extracellular to periplasm) | Fe2+ [extracellular space] <=> Fe2+ [periplasm] | several | - | WP_093324509.1 or WP_093325918.1 | -
Iron (III) transport via diffusion (extracellular to periplasm) | Fe3+ [extracellular space] <=> Fe3+ [periplasm] | several | - | WP_093324509.1 or WP_093325918.1 | -
Formamide transport via diffusion extracellular to periplasm | Formamide [extracellular space] <=> Formamide [periplasm] | several | - | - | -
Formate transport via diffusion (extracellular to periplasm) | Formate [extracellular space] <=> Formate [periplasm] | several | - | WP_093324509.1 or WP_093325918.1 | -
Glycero-3-phosphoethanolamine transport via diffusion (extracellular to periplasm) | Sn-Glycero-3-phosphoethanolamine [extracellular space] <=> Sn-Glycero-3-phosphoethanolamine [periplasm] | several | - | - | -
Glucose transport via diffusion (extracellular to periplasm) | D-Glucose [extracellular space] <=> D-Glucose [periplasm] | several | - | - | -
D-glucuronat transport via diffusion (extracellular to periplasm) | D-Glucuronate [extracellular space] <=> D-Glucuronate [periplasm] | several | - | WP_093324509.1 or WP_093325918.1 | -
L-glutamate transport via diffusion (extracellular to periplasm) | L-Glutamate [extracellular space] <=> L-Glutamate [periplasm] | several | - | - | -
Glycerol transport via diffusion (extracellular to periplasm) | Glycerol [extracellular space] <=> Glycerol [periplasm] | several | - | WP_093324509.1 or WP_093325918.1 | -
Glycine transport via diffusion (extracellular to periplasm) | Glycine [extracellular space] <=> Glycine [periplasm] | several | - | - | -
Guanosine transport via diffusion (extracellular to periplasm) | Guanosine [extracellular space] <=> Guanosine [periplasm] | several | - | - | -
Glutathione transport via diffusion (extracellular to periplasm) | Reduced glutathione [extracellular space] <=> Reduced glutathione [periplasm] | several | - | - | -
H2O transport via diffusion (extracellular to periplasm) | H2O [extracellular space] <=> H2O [periplasm] | several | - | WP_093323797.1 or WP_093324509.1 or WP_093324991.1 or WP_093325918.1 (can also be spontaneous) | -
Hydrogen transport via diffusion (extracellular to periplasm) | H2 [extracellular space] <=> H2 [periplasm] | several | - | WP_093324509.1 or WP_093325918.1 | -
L-histidine transport via diffusion (extracellular to periplasm) | L-Histidine [extracellular space] <=> L-Histidine [periplasm] | several | - | - | -
Proton transport via diffusion (extracellular to periplasm) | H+ [extracellular space] <=> H+ [periplasm] | several | - | WP_093324509.1 or WP_093325918.1 | -
Hexanoate transport via diffusion (extracellular to periplasm) | Hexanoate (n-C6:0) [extracellular space] <=> Hexanoate (n-C6:0) [periplasm] | several | - | - | -
Hypoxanthine transport via diffusion (extracellular to periplasm) | Hypoxanthine [extracellular space] <=> Hypoxanthine [periplasm] | several | - | WP_093324509.1 or WP_093325918.1 | -
L-isoleucine transport via diffusion (extracellular to periplasm) | L-Isoleucine [extracellular space] <=> L-Isoleucine [periplasm] | several | - | WP_093324509.1 or WP_093325918.1 | -
Potassium transport via diffusion (extracellular to periplasm) | Potassium [extracellular space] <=> Potassium [periplasm] | several | - | WP_093324509.1 or WP_093325918.1 | -
L-leucine transport via diffusion (extracellular to periplasm) | L-Leucine [extracellular space] <=> L-Leucine [periplasm] | several | - | WP_093324509.1 or WP_093325918.1 | -
L-lysine transport via diffusion (extracellular to periplasm) | L-Lysine [extracellular space] <=> L-Lysine [periplasm] | several | - | WP_093324509.1 or WP_093325918.1 | -
Methanol transport via diffusion (extracellular to periplasm) | Methanol [extracellular space] <=> Methanol [periplasm] | several | - | WP_093324509.1 or WP_093325918.1 | -
L-methionine transport via diffusion (extracellular to periplasm) | L-Methionine [extracellular space] <=> L-Methionine [periplasm] | several | - | - | -
Magnesium (Mg+2) transport via diffusion (extracellular to periplasm) | Magnesium [extracellular space] <=> Magnesium [periplasm] | several | - | WP_093324509.1 or WP_093325918.1 | -
Molybdate transport via diffusion (extracellular to periplasm) | Molybdate [extracellular space] <=> Molybdate [periplasm] | several | - | WP_093324509.1 or WP_093325918.1 | -
Sodium transport via diffusion (extracellular to periplasm) | Sodium [extracellular space] <=> Sodium [periplasm] | several | - | WP_093324509.1 or WP_093325918.1 | -
Ammonia transport via diffusion (extracellular to periplasm) | Ammonium [extracellular space] <=> Ammonium [periplasm] | several | - | WP_093324509.1 or WP_093325918.1 (can also be spontaneous) | -
Nickel transport via diffusion (extracellular to periplasm) | Nickel [extracellular space] <=> Nickel [periplasm] | several | - | WP_093324509.1 or WP_093325918.1 | -
Nitrite transport via diffusion (extracellular to periplasm) | Nitrite [extracellular space] <=> Nitrite [periplasm] | several | - | WP_093324509.1 or WP_093325918.1 | -
Nitrate transport via diffusion (extracellular to periplasm) | Nitrate [extracellular space] <=> Nitrate [periplasm] | several | - | WP_093324509.1 or WP_093325918.1 | -
Octanoate transport via diffusion (extracellular to periplasm) | Octanoate (n-C8:0) [extracellular space] <=> Octanoate (n-C8:0) [periplasm] | several | - | - | -
Phosphate transport via diffusion (extracellular to periplasm) | Phosphate [extracellular space] <=> Phosphate [periplasm] | several | - | WP_093324509.1 or WP_093325918.1 | -
Propionate transport via diffusion | Propionate (n-C3:0) [extracellular space] <=> Propionate (n-C3:0) [periplasm] | several | - | WP_093324509.1 or WP_093325918.1 | -
L-Prolinylglycine transport via diffusion (extracellular to periplasm) | L-Prolinylglycine [extracellular space] <=> L-Prolinylglycine [periplasm] | several | - | - | -
L-proline transport via diffusion (extracellular to periplasm) | L-Proline [extracellular space] <=> L-Proline [periplasm] | several | - | - | -
Pyruvate transport via diffusion (extracellular to periplasm) | Pyruvate [extracellular space] <=> Pyruvate [periplasm] | several | - | WP_093324509.1 or WP_093325918.1 | -
Sulfate transport via diffusion (extracellular to periplasm) | Sulfate [extracellular space] <=> Sulfate [periplasm] | several | - | WP_093324509.1 or WP_093325918.1 | -
Spermidine transport via diffusion (extracellular to periplasm) | Spermidine [extracellular space] <=> Spermidine [periplasm] | several | - | - | -
D Tagatose transport via diffusion extracellular to periplasm | D-Tagatose [extracellular space] <=> D-Tagatose [periplasm] | several | - | - | -
Taurine transport via diffusion (extracellular to periplasm) | Taurine [extracellular space] <=> Taurine [periplasm] | several | - | WP_093324509.1 or WP_093325918.1 | -
Trimethylamine N-oxide transport via diffusion (extracellular to periplasm) | Trimethylamine N-oxide [extracellular space] <=> Trimethylamine N-oxide [periplasm] | several | - | - | -
Trimethylamine transport via diffusion (extracellular to periplasm) | Trimethylamine [extracellular space] <=> Trimethylamine [periplasm] | several | - | - | -
L-valine transport via diffusion (extracellular to periplasm) | L-Valine [extracellular space] <=> L-Valine [periplasm] | several | - | WP_093324509.1 or WP_093325918.1 | -
L-xylulose transport via diffusion (extracellular to periplasm) | L-Xylulose [extracellular space] <=> L-Xylulose [periplasm] | several | - | - | -
Zinc (Zn+2) transport via diffusion (extracellular to periplasm) | Zinc [extracellular space] <=> Zinc [periplasm] | several | - | WP_093324509.1 or WP_093325918.1 | -

Subsystem: Transport, Outer Membrane Porin